A KEGG organism pathway
Organism: Kitasatospora cathayae (Prokaryotes > Bacteria > Actinomycetota > Kitasatospora)
Derived from the reference map by orthology, which does not show that the pathway is active here.
Only part of this genome's gene assignments is listed here.

[Reaction sequence 1 (genes listed for only part of it)]
1) L-Glutamate => L-Glutamyl-tRNA(Glu). tRNA(Glu) + L-Glutamate + ATP <=> L-Glutamyl-tRNA(Glu) + Diphosphate + AMP (R05578, EC 6.1.1.17). Catalysed by glutamyl-tRNA synthetase: gltX (O1G21_14110).
2) L-Glutamyl-tRNA(Glu) => (S)-4-Amino-5-oxopentanoate. Reaction R04109.
3) (S)-4-Amino-5-oxopentanoate => 5-Aminolevulinate. Reaction R02272.
4) 5-Aminolevulinate => Porphobilinogen. 2 5-Aminolevulinate <=> Porphobilinogen + 2 H2O (R00036, EC 4.2.1.24). Catalysed by porphobilinogen synthase: hemB (O1G21_22035).
5) Porphobilinogen => Hydroxymethylbilane. 4 Porphobilinogen + H2O <=> Hydroxymethylbilane + 4 Ammonia (R00084, EC 2.5.1.61). Catalysed by hydroxymethylbilane synthase: hemC (O1G21_22025), hemC (O1G21_29875).
6) Hydroxymethylbilane => Uroporphyrinogen III. Reaction R03165.
7) Uroporphyrinogen III => Coproporphyrinogen III. Uroporphyrinogen III <=> Coproporphyrinogen III + 4 CO2 (R03197, EC 4.1.1.37). Catalysed by uroporphyrinogen decarboxylase: hemE (O1G21_12565).
8) Coproporphyrinogen III => Protoporphyrinogen IX. Reaction R03220 or R06895.
9) Protoporphyrinogen IX => Protoporphyrin. Protoporphyrinogen IX + 3 Oxygen <=> Protoporphyrin + 3 Hydrogen peroxide (R03222, EC 1.3.3.4). Catalysed by protoporphyrinogen/coproporphyrinogen III oxidase: hemG (O1G21_12560).
10) Protoporphyrin => Heme. Reaction R00310.

[Reaction sequence 2 (genes listed for only part of it)]
1) L-Glutamyl-tRNA(Glu) => (S)-4-Amino-5-oxopentanoate. Reaction R04109.
2) (S)-4-Amino-5-oxopentanoate => 5-Aminolevulinate. Reaction R02272.
3) 5-Aminolevulinate => Porphobilinogen. Reaction R00036 (hemB), as in step 4 of reaction sequence 1.
4) Porphobilinogen => Hydroxymethylbilane. Reaction R00084 (hemC), as in step 5 of reaction sequence 1.
5) Hydroxymethylbilane => Uroporphyrinogen III. Reaction R03165.
6) Uroporphyrinogen III => Precorrin 2. 2 S-Adenosyl-L-methionine + Uroporphyrinogen III <=> 2 S-Adenosyl-L-homocysteine + Precorrin 2 (R03194, EC 2.1.1.107). Catalysed by uroporphyrin-III C-methyltransferase / precorrin-2 dehydrogenase / sirohydrochlorin ferrochelatase: cobA (O1G21_30975).
7) Precorrin 2 => Sirohydrochlorin. Precorrin 2 + NAD+ <=> Sirohydrochlorin + NADH + H+ (R03947, EC 1.3.1.76). Catalysed by uroporphyrin-III C-methyltransferase / precorrin-2 dehydrogenase / sirohydrochlorin ferrochelatase: cobA.
8) Sirohydrochlorin => Siroheme. Siroheme + 2 H+ <=> Fe2+ + Sirohydrochlorin (R02864, EC 4.99.1.4). Catalysed by uroporphyrin-III C-methyltransferase / precorrin-2 dehydrogenase / sirohydrochlorin ferrochelatase: cobA.

[Further reactions]
- Cobalt-precorrin 4 => Cobalt-precorrin 5A. Cobalt-precorrin 4 + S-Adenosyl-L-methionine <=> Cobalt-precorrin 5A + S-Adenosyl-L-homocysteine (R05810, EC 2.1.1.271). Catalysed by precorrin-4/cobalt-precorrin-4 C11-methyltransferase: cobM (O1G21_08085).
- Cobalt-dihydro-precorrin 6 => Cobalt-precorrin 7. Cobalt-dihydro-precorrin 6 + S-Adenosyl-L-methionine <=> Cobalt-precorrin 7 + S-Adenosyl-L-homocysteine + CO2 (R07774, EC 2.1.1.196). Catalysed by precorrin-6B C5,15-methyltransferase / cobalt-precorrin-6B C5,C15-methyltransferase: cbiE (O1G21_08080), cbiE (O1G21_30965).
- Cobalt-precorrin 7 => Cobalt-precorrin 8. Cobalt-precorrin 7 + S-Adenosyl-L-methionine <=> Cobalt-precorrin 8 + S-Adenosyl-L-homocysteine (R07775, EC 2.1.1.289). Catalysed by precorrin-6B C5,15-methyltransferase / cobalt-precorrin-6B C5,C15-methyltransferase: cbiE.
- Cobyrinate => Cob(II)yrinate a,c diamide. Cobyrinate + 2 L-Glutamine + 2 ATP + 2 H2O <=> Cob(II)yrinate a,c diamide + 2 L-Glutamate + 2 ADP + 2 Orthophosphate (R05815, EC 6.3.5.11). Catalysed by cobyrinic acid a,c-diamide synthase: O1G21_11880.
- Precorrin 4 => Precorrin 5. S-Adenosyl-L-methionine + Precorrin 4 <=> S-Adenosyl-L-homocysteine + Precorrin 5 (R05181, EC 2.1.1.133). Catalysed by precorrin-4/cobalt-precorrin-4 C11-methyltransferase: cobM.
- Precorrin 6Y => Precorrin 8X. 2 S-Adenosyl-L-methionine + Precorrin 6Y <=> 2 S-Adenosyl-L-homocysteine + Precorrin 8X + CO2 (R05149, EC 2.1.1.132). Catalysed by precorrin-6B C5,15-methyltransferase / cobalt-precorrin-6B C5,C15-methyltransferase: cbiE.
- Hydrogenobyrinate => Hydrogenobyrinate a,c diamide. Hydrogenobyrinate + 2 L-Glutamine + 2 ATP + 2 H2O <=> Hydrogenobyrinate a,c diamide + 2 Orthophosphate + 2 L-Glutamate + 2 ADP (R05224, EC 6.3.5.9). Catalysed by cobyrinic acid a,c-diamide synthase: O1G21_11880.
- Hydrogenobyrinate a,c diamide => Cob(II)yrinate a,c diamide. Hydrogenobyrinate a,c diamide + Cobalt ion + ATP + H2O <=> Cob(II)yrinate a,c diamide + Orthophosphate + ADP + H+ (R05227, EC 6.6.1.2). Catalysed by cobaltochelatase CobN: cobN (O1G21_08135).
- Cob(II)yrinate a,c diamide => Adenosyl cobyrinate a,c diamide. 2 ATP + 2 Cob(II)yrinate a,c diamide + [Reduced NADPH---hemoprotein reductase] <=> 2 Triphosphate + 2 Adenosyl cobyrinate a,c diamide + [Oxidized NADPH---hemoprotein reductase] (R12184, EC 2.5.1.17). Catalysed by cob(I)alamin adenosyltransferase: cobO (O1G21_11875).
- Dimethylbenzimidazole => N1-(5-Phospho-alpha-D-ribosyl)-5,6-dimethylbenzimidazole. Nicotinate D-ribonucleotide + Dimethylbenzimidazole <=> Nicotinate + N1-(5-Phospho-alpha-D-ribosyl)-5,6-dimethylbenzimidazole + H+ (R04148, EC 2.4.2.21). Catalysed by nicotinate-nucleotide--dimethylbenzimidazole phosphoribosyltransferase: cobT (O1G21_30970).
- N1-(5-Phospho-alpha-D-ribosyl)-5,6-dimethylbenzimidazole => alpha-Ribazole. N1-(5-Phospho-alpha-D-ribosyl)-5,6-dimethylbenzimidazole + H2O <=> alpha-Ribazole + Orthophosphate (R04594, EC 3.1.3.73). Catalysed by ribonuclease H / adenosylcobalamin/alpha-ribazole phosphatase: O1G21_26810.
- Coproporphyrinogen III => Coproporphyrin III. Coproporphyrinogen III + 3 Oxygen <=> Coproporphyrin III + 3 Hydrogen peroxide (R04178, EC 1.3.3.15). Catalysed by protoporphyrinogen/coproporphyrinogen III oxidase: hemG.
- Cob(I)yrinate a,c diamide => Adenosyl cobyrinate a,c diamide. Cob(I)yrinate a,c diamide + ATP <=> Adenosyl cobyrinate a,c diamide + Triphosphate (R05220, EC 2.5.1.17). Catalysed by cob(I)alamin adenosyltransferase: cobO.
- Uroporphyrinogen I => Coproporphyrinogen I. Uroporphyrinogen I <=> Coproporphyrinogen I + 4 CO2 (R04972, EC 4.1.1.37). Catalysed by uroporphyrinogen decarboxylase: hemE.
- Fe2+ => Fe3+. Oxygen + 4 Fe2+ + 4 H+ <=> 4 Fe3+ + 2 H2O (R00078, EC 1.16.3.1). Catalysed by bacterioferritin: bfr (O1G21_27730).
- Heme O => Heme A. Heme O + H2O + 2 Acceptor <=> Heme A + 2 Reduced acceptor (R07412, EC 1.17.99.9). Catalysed by heme a synthase: O1G21_12295.
- Cob(I)alamin => Cobamide coenzyme. ATP + Cob(I)alamin <=> Triphosphate + Cobamide coenzyme (R01492, EC 2.5.1.17). Catalysed by cob(I)alamin adenosyltransferase: cobO.
- Cobinamide => Adenosyl cobinamide. ATP + Cobinamide <=> Triphosphate + Adenosyl cobinamide (R07268, EC 2.5.1.17). Catalysed by cob(I)alamin adenosyltransferase: cobO.

The pathway described above: Porphyrin metabolism - Kitasatospora cathayae
KEGG pathway kch00860
Class: Metabolism > Metabolism of cofactors and vitamins
